FMN biosynthesis in Halorubrum saccharovorum

Class: Cofactor biosynthesis. Proteins placed by automatic annotation (unreviewed entries).

Sub-pathway: FMN from riboflavin (CTP route)
Step 1 of 1: CTP-dependent riboflavin kinase (EC 2.7.1.161). Genes: ribK (FK85_06460, A0A081EUI3)
  riboflavin + CTP = CDP + FMN + H(+) [RHEA:25021]
